Glycolysis in Truepera radiovictrix DSM 17093

Class: Carbohydrate degradation. Proteins placed by automatic annotation (unreviewed entries).

Sub-pathway: D-glyceraldehyde 3-phosphate and glycerone phosphate from D-glucose
Step 2 of 4: glucose-6-phosphate isomerase (EC 5.3.1.9). Genes: pgi (Trad_2223, D7CS06)
  alpha-D-glucose 6-phosphate = beta-D-fructose 6-phosphate [RHEA:11816]
Step 3 of 4: 6-phosphofructokinase (EC 2.7.1.11). Genes: pfkA (Trad_1963, D7CQU3)
  beta-D-fructose 6-phosphate + ATP = beta-D-fructose 1,6-bisphosphate + ADP + H(+) [RHEA:16109]

Sub-pathway: D-glyceraldehyde 3-phosphate from glycerone phosphate
Step 1 of 1: triose-phosphate isomerase (EC 5.3.1.1). Genes: tpiA (Trad_0457, D7CS62)
  D-glyceraldehyde 3-phosphate = dihydroxyacetone phosphate [RHEA:18585]

Sub-pathway: pyruvate from D-glyceraldehyde 3-phosphate
Step 2 of 5: phosphoglycerate kinase (EC 2.7.2.3). Genes: pgk (Trad_2319, D7CSK9)
  (2R)-3-phosphoglycerate + ATP = (2R)-3-phospho-glyceroyl phosphate + ADP [RHEA:14801]
Step 3 of 5: phosphoglycerate mutase (2,3-diphosphoglycerate-dependent) (EC 5.4.2.11); phosphoglycerate mutase (2,3-diphosphoglycerate-independent) (EC 5.4.2.12). Genes: gpmI (Trad_0165, D7CXU7)
  (2R)-2-phosphoglycerate = (2R)-3-phosphoglycerate [RHEA:15901]
Step 4 of 5: phosphopyruvate hydratase (EC 4.2.1.11). Genes: eno (Trad_0003, D7CWQ5)
  (2R)-2-phosphoglycerate = phosphoenolpyruvate + H2O [RHEA:10164]
Step 5 of 5: pyruvate kinase (EC 2.7.1.40). Genes: Trad_0004 (D7CWQ6)
  pyruvate + ATP = phosphoenolpyruvate + ADP + H(+) [RHEA:18157]
